# RNA processing > organelle machinery > pre-mRNA splicing > mitochondrial RNA splicing > group-II intron splicing > trans-splicing factor (OTP43)

Organism: Oryza brachyantha
Source: MapMan bin assignment (PLAZA 5.0)

Genes assigned to this bin (1):
- OB02G35170

Identifier: 16.11.4.2.1.6
Parent bin: RNA processing > organelle machinery > pre-mRNA splicing > mitochondrial RNA splicing > group-II intron splicing
